Halalkalibacter krulwichiae AM31D
=================================

Carbohydrate-active enzymes of this genome, by CAZy family (locus or protein name [GenBank protein]).
Taxonomy ID: 199441
Lineage: cellular organisms; Bacteria; Bacillati; Bacillota; Bacilli; Caryophanales; Bacillaceae; Halalkalibacter
Glycoside Hydrolases (GH) in 30 proteins; GlycosylTransferases (GT) in 28 proteins; Polysaccharide Lyases (PL) in 1 proteins; Carbohydrate Esterases (CE) in 11 proteins; Carbohydrate-Binding Modules (CBM) in 18 proteins

GH2
  BkAM31D_07930 (UidA) [ARK29794.1]
GH3
  BkAM31D_09200 (BglX) [ARK30021.1]
GH10
  BkAM31D_20845 (XynA) (fragment) [ARK32089.1]
GH13
  BkAM31D_02590 (Mall_1) [ARK28828.1]
  BkAM31D_03270 (Trea_1) (fragment) [ARK28957.1]
  BkAM31D_03275 (Trea_2) (fragment) [ARK28958.1]
  BkAM31D_19060 (AmyX) [ARK31767.1]
  BkAM31D_15975 (Mall_3) [ARK31232.1]
  BkAM31D_03265 (Mall_2) [ARK28956.1]
  BkAM31D_22465 (AmyB) [ARK32399.1]
GH15
  BkAM31D_12205 [ARK30531.1]
GH23
  BkAM31D_17305 (MltC) [ARK31455.1]
GH28
  BkAM31D_06485 (Pgl_1) [ARK29533.1]
  BkAM31D_06535 (Pgl_2) [ARK29543.1]
GH32
  BkAM31D_08150 (Sacc_1) [ARK29832.1]
  BkAM31D_09530 (Saca_1) [ARK30075.1]
  BkAM31D_09570 (Saca_2) [ARK30083.1]
GH43+CBM91
  BkAM31D_20840 (Xynb_2) [ARK32088.1]
  BkAM31D_06545 (Xynb_1) [ARK29545.1]
GH57+GT4
  BkAM31D_05675 [ARK29379.1]
GH68
  BkAM31D_09520 (Sacb_1) [ARK30073.1]
  BkAM31D_09525 (Sacb_2) [ARK30074.1]
  inulosucrase (Sacc_2; inuBK; BkAM31D_09515) [ARK30072.1]
GH73
  BkAM31D_21410 (LytD) [ARK32201.1]
GH105
  BkAM31D_06550 (YteR) [ARK29546.1]
GHnc
  BkAM31D_15970 [ARK31231.1]
  BkAM31D_07080 (Cwlo_1) [ARK29642.1]
  BkAM31D_12560 [ARK30594.1]
GT2
  BkAM31D_16820 (IcaA) [ARK31382.1]
  BkAM31D_22735 (fragment) [ARK32451.1]
  BkAM31D_21485 (TuaG) [ARK32216.1]
  BkAM31D_21465 (EpsH) [ARK32212.1]
GT4
  BkAM31D_21495 (PglJ) [ARK32218.1]
  BkAM31D_13930 (Msha_4) [ARK30850.1]
  BkAM31D_22755 (EpsD) [ARK32455.1]
  BkAM31D_13380 (CotsA) [ARK30743.1]
  BkAM31D_07465 (Msha_2) (fragment) [ARK29712.1]
  BkAM31D_11135 (Msha_3) [ARK30337.1]
  BkAM31D_02695 (Msha_1) [ARK28849.1]
  BkAM31D_22740 (EpsF) [ARK32452.1]
  BkAM31D_21490 [ARK32217.1]
  BkAM31D_19220 (MgtA) [ARK31795.1]
  BkAM31D_07460 (fragment) [ARK29711.1]
GT5
  BkAM31D_04235 (GlgA) [ARK29123.1]
GT28
  BkAM31D_15250 (MurG) [ARK31092.1]
GT35
  BkAM31D_04230 (GlgP) [ARK29122.1]
GT51
  BkAM31D_04545 (PbpF) [ARK29185.1]
  BkAM31D_04130 (PbpD) [ARK29102.1]
  BkAM31D_18915 (Pona_2) [ARK31738.1]
  BkAM31D_11235 (Pona_1) [ARK30352.1]
  BkAM31D_24710 (PbpG) [ARK32806.1]
GT119
  BkAM31D_15255 (Ftsw_1) [ARK31093.1]
  BkAM31D_19125 (Ftsw_2) [ARK31780.1]
  BkAM31D_19120 (RodA) [ARK31779.1]
GTnc+GTnc
  BkAM31D_07635 [ARK29741.1]
PL9
  BkAM31D_11885 (PelX) [ARK30471.1]
CE4
  BkAM31D_23815 (Pgda_3) [ARK32637.1]
  BkAM31D_00950 (Pdaa_1) [ARK28559.1]
  BkAM31D_23320 [ARK32561.1]
  BkAM31D_12670 (Pgda_1) [ARK30614.1]
  BkAM31D_03500 (Pdaa_3) [ARK29000.1]
CE8
  BkAM31D_06500 (PemA) [ARK29536.1]
CE9
  BkAM31D_08200 (Naga_1) [ARK29842.1]
  BkAM31D_22595 (Naga_3) [ARK32425.1]
  BkAM31D_22485 (Naga_2) [ARK32403.1]
CE12
  BkAM31D_06480 (RhgT) [ARK29532.1]
CE14
  BkAM31D_11130 (McA) [ARK30336.1]
CBM40+GH33
  BkAM31D_08205 (Nana_1) [ARK29843.1]
CBM50
  BkAM31D_21825 [ARK32282.1]
  BkAM31D_21830 [ARK32283.1]
  BkAM31D_25220 (Mepm_2) [ARK32901.1]
  BkAM31D_03245 [ARK28952.1]
  BkAM31D_13060 [ARK30686.1]
  BkAM31D_09190 (Sleb_1) [ARK30019.1]
  BkAM31D_17480 (Sleb_3) [ARK31485.1]
  BkAM31D_06305 (Ykud_2) [ARK29500.1]
  BkAM31D_04640 (SafA) [ARK29202.1]
  BkAM31D_18180 (SpoviD) [ARK31616.1]
CBM50+CBM50
  BkAM31D_06735 (Yoch_2) [ARK29581.1]
  BkAM31D_10730 (Mepm_1) [ARK30261.1]
CBM50+CBM50+CBM50
  BkAM31D_10150 (CwlS) [ARK30179.1]
CBM50+CBM50+CBM50+CBM50+CBM50+CBM50+CBM50+CBM50+CBM50+CBM50+CBM50
  BkAM31D_21370 (LytF) [ARK32193.1]
CBM50+CBM50+GH18
  BkAM31D_12450 (Yaah_2) [ARK30573.1]